Organism: Hymenobacter edaphi. Proteins placed by automatic annotation (unreviewed entries).

Sub-pathway: L-valine from pyruvate
Step 4 of 4: branched-chain-amino-acid transaminase (EC 2.6.1.42). Genes: ilvE (DLM85_16775, A0A328BFB6)
  L-isoleucine + 2-oxoglutarate = (S)-3-methyl-2-oxopentanoate + L-glutamate [RHEA:24801]
  L-leucine + 2-oxoglutarate = 4-methyl-2-oxopentanoate + L-glutamate [RHEA:18321]
  L-valine + 2-oxoglutarate = 3-methyl-2-oxobutanoate + L-glutamate [RHEA:24813]
Step 4 of 4: branched-chain-amino-acid transaminase (EC 2.6.1.42). Genes: DLM85_17325 (A0A328BCQ8)
  L-valine + 2-oxoglutarate = 3-methyl-2-oxobutanoate + L-glutamate [RHEA:24813]
  L-leucine + 2-oxoglutarate = 4-methyl-2-oxopentanoate + L-glutamate [RHEA:18321]
  L-isoleucine + 2-oxoglutarate = (S)-3-methyl-2-oxopentanoate + L-glutamate [RHEA:24801]

Pathway: L-valine biosynthesis (amino-acid biosynthesis) in Hymenobacter edaphi.
